A KEGG organism pathway
Organism: Actinomadura parvosata subsp. kistnae (Prokaryotes > Bacteria > Actinomycetota > Nonomuraea)
The steps and any description are KEGG's general ones. This genome's genes are matched to them by orthology.
Only part of this genome's gene assignments is listed here.

## Genes
* BKM31_27980: hypothetical protein [K01971; EC 6.5.1.1]
* BKM31_41655: ATP-dependent DNA ligase [K01971; EC 6.5.1.1]
* BKM31_52070: ATP-dependent DNA ligase [K01971; EC 6.5.1.1]
* BKM31_52075: hypothetical protein [K01971; EC 6.5.1.1]

This pathway is Non-homologous end-joining - Actinomadura parvosata subsp. kistnae.
KEGG pathway noa03450
Class: Genetic Information Processing > Replication and repair

Nonhomologous end joining (NHEJ) eliminates DNA double-strand breaks (DSBs) by direct ligation. NHEJ involves binding of the KU heterodimer to double-stranded DNA ends, recruitment of DNA-PKcs (MRX complex in yeast), processing of ends, and recruitment of the DNA ligase IV (LIG4)-XRCC4 complex, which brings about ligation. A recent study shows that bacteria accomplish NHEJ using just two proteins (Ku and DNA ligase), whereas eukaryotes require many factors. NHEJ repairs DSBs at all stages of the cell cycle, bringing about the ligation of two DNA DSBs without the need for sequence homology, and so is error-prone.
